Solute transport > carrier-mediated transport > DMT superfamily > solute transporter (UmamiT)
Zostera marina, MapMan bin assignment (PLAZA 5.0)

Identifier: 24.2.1.5
Parent bin: Solute transport > carrier-mediated transport > DMT superfamily

Genes assigned to this bin (19):
Zosma01g07170 Zosma01g11990 Zosma01g34920 Zosma01g37010 Zosma01g37310 Zosma02g05110 Zosma02g06510 Zosma02g15900 Zosma02g18060 Zosma03g34930 Zosma04g10360 Zosma04g10370 Zosma04g10380 Zosma04g10390 Zosma05g00990 Zosma05g15480 Zosma05g32130 Zosma06g01060 Zosma06g07480
